Organism: Eucalyptus grandis
Source: MapMan bin assignment (MapMan 3, Phytozome 201)
Further genes annotated only to more specific terms: 525

Genes assigned to this bin (3):
- LOC104418101 (uncharacterized LOC104418101)
- LOC104426267 (serine/threonine-protein kinase ATM)
- LOC104439443 (protein PTST homolog 3, chloroplastic)

MapMan bin: protein > postranslational modification > kinase
Identifier: 29.4.1
Parent bin: protein > postranslational modification
Child terms with annotated genes: protein > postranslational modification > kinase > receptor like cytoplasmatic kinase VII (522); protein > postranslational modification > kinase > receptor like cytoplasmatic kinase IX (4)
